Organism: Rubrivivax gelatinosus IL144. Proteins placed by automatic annotation (unreviewed entries).

Sub-pathway: S-adenosyl-L-methionine from L-methionine
Step 1 of 1: methionine adenosyltransferase (EC 2.5.1.6). Genes: metK (RGE_05090, I0HLG7)
  L-methionine + ATP + H2O = S-adenosyl-L-methionine + phosphate + diphosphate [RHEA:21080]

Pathway: S-adenosyl-L-methionine biosynthesis (amino-acid biosynthesis) in Rubrivivax gelatinosus IL144.
